# Integrated stress response (ISR) signaling pathway - Pasteurellaceae bacterium NI1060
KEGG pathway pban04156
Organism: Pasteurellaceae bacterium NI1060 (Prokaryotes > Bacteria > other Gammaproteobacteria > unclassified Pasteurellaceae)
Derived from the reference map by orthology, which does not show that the pathway is active here.
Only part of this genome's gene assignments is listed here.
Class: Cellular Processes > Cell growth and death

[Genes]
- AC062_0204: molecular chaperone DnaK [K04043]
- AC062_0771: chaperonin GroEL [K04077; EC 5.6.1.7]
- AC062_1993: molecular chaperone HtpG [K04079]
